Lus10017626.g targets (part 5 of 5)
Linum usitatissimum, PlantRegMap

Method: promoter scan with the factor's binding motif, no further support

Genes with the motif in their promoter, continued:
Lus10022181.g, Lus10025946.g, Lus10016960.g, Lus10014557.g, Lus10017632.g, Lus10025622.g, Lus10029512.g, Lus10005566.g, Lus10016761.g, Lus10015772.g, Lus10001808.g, Lus10031337.g, Lus10022238.g, Lus10026821.g, Lus10006180.g, Lus10000210.g, Lus10036079.g, Lus10038950.g, Lus10023520.g, Lus10001071.g, Lus10011108.g, Lus10023982.g, Lus10039782.g, Lus10006847.g, Lus10027362.g,
Lus10017167.g, Lus10027914.g, Lus10015462.g, Lus10025378.g, Lus10026555.g, Lus10041228.g, Lus10004846.g, Lus10002640.g, Lus10009676.g, Lus10011337.g, Lus10015651.g, Lus10000202.g, Lus10042591.g, Lus10042397.g, Lus10030779.g, Lus10026145.g, Lus10042406.g, Lus10024001.g, Lus10015992.g, Lus10034200.g, Lus10032293.g, Lus10024359.g, Lus10033894.g, Lus10003836.g, Lus10027286.g,
Lus10042854.g, Lus10015297.g, Lus10023212.g, Lus10016300.g, Lus10039234.g, Lus10015357.g, Lus10001364.g, Lus10022074.g, Lus10033377.g, Lus10037641.g, Lus10026712.g, Lus10024795.g, Lus10011919.g, Lus10013672.g, Lus10019788.g, Lus10020373.g, Lus10001789.g, Lus10036338.g, Lus10013227.g, Lus10036321.g, Lus10003335.g, Lus10037169.g, Lus10016589.g, Lus10014118.g, Lus10001542.g,
Lus10014711.g, Lus10022198.g, Lus10003417.g, Lus10033792.g, Lus10019630.g, Lus10015778.g, Lus10009507.g, Lus10009819.g, Lus10035987.g, Lus10032948.g, Lus10034569.g, Lus10020377.g, Lus10023701.g, Lus10016808.g, Lus10022995.g, Lus10031009.g, Lus10032118.g, Lus10038989.g, Lus10011027.g, Lus10011304.g, Lus10038101.g, Lus10039547.g, Lus10037273.g, Lus10033607.g, Lus10025953.g,
Lus10041735.g, Lus10022873.g, Lus10003190.g, Lus10035383.g, Lus10013272.g, Lus10011123.g, Lus10043190.g, Lus10034939.g, Lus10042504.g, Lus10012556.g, Lus10034151.g, Lus10009815.g, Lus10040643.g, Lus10028494.g, Lus10021298.g, Lus10015909.g, Lus10031909.g, Lus10001159.g, Lus10018294.g, Lus10007961.g, Lus10022533.g, Lus10029954.g, Lus10006725.g, Lus10039989.g, Lus10028693.g,
Lus10015172.g, Lus10031777.g, Lus10039409.g, Lus10030831.g, Lus10015538.g, Lus10011897.g, Lus10010127.g, Lus10004734.g, Lus10001248.g, Lus10030245.g, Lus10035671.g, Lus10001674.g, Lus10041322.g, Lus10033225.g, Lus10001382.g, Lus10041256.g, Lus10012461.g, Lus10039968.g, Lus10023319.g, Lus10020043.g, Lus10026453.g, Lus10016473.g, Lus10041084.g, Lus10019633.g, Lus10011523.g,
Lus10026228.g, Lus10024811.g, Lus10013215.g, Lus10022931.g, Lus10010650.g, Lus10024687.g, Lus10024110.g, Lus10011167.g, Lus10042370.g, Lus10004100.g, Lus10041004.g, Lus10042311.g, Lus10038102.g, Lus10023359.g, Lus10042215.g, Lus10033104.g, Lus10025153.g, Lus10014763.g, Lus10024650.g, Lus10023609.g, Lus10022025.g, Lus10019672.g, Lus10011510.g, Lus10012175.g, Lus10003817.g,
Lus10033938.g, Lus10013686.g, Lus10005970.g, Lus10025361.g, Lus10021228.g, Lus10009919.g, Lus10035756.g, Lus10011505.g, Lus10040922.g, Lus10017694.g, Lus10001142.g, Lus10018850.g, Lus10006618.g, Lus10036167.g, Lus10041722.g, Lus10027678.g, Lus10001370.g, Lus10034202.g, Lus10001657.g, Lus10012578.g, Lus10031982.g, Lus10002655.g, Lus10040261.g, Lus10026062.g, Lus10027925.g,
Lus10018046.g, Lus10013218.g, Lus10006432.g, Lus10020906.g, Lus10022738.g, Lus10012572.g, Lus10025538.g, Lus10000499.g, Lus10029696.g, Lus10012164.g, Lus10009125.g, Lus10008882.g, Lus10025248.g, Lus10021836.g, Lus10002491.g, Lus10002510.g, Lus10038363.g, Lus10009383.g, Lus10031056.g, Lus10024832.g, Lus10006144.g, Lus10007475.g, Lus10037017.g, Lus10040188.g, Lus10017551.g,
Lus10005593.g, Lus10024544.g, Lus10038073.g, Lus10007089.g, Lus10009723.g, Lus10027480.g, Lus10026870.g, Lus10024558.g, Lus10034890.g, Lus10040185.g, Lus10018761.g, Lus10021413.g, Lus10002160.g, Lus10020793.g, Lus10001745.g, Lus10024696.g, Lus10010903.g, Lus10009841.g, Lus10017294.g, Lus10005096.g, Lus10010093.g, Lus10012484.g, Lus10026383.g, Lus10003616.g, Lus10026513.g,
Lus10015986.g, Lus10012421.g, Lus10012289.g, Lus10016324.g, Lus10028792.g, Lus10024040.g, Lus10035422.g, Lus10011133.g, Lus10011963.g, Lus10013522.g, Lus10040950.g, Lus10035126.g, Lus10013726.g, Lus10020840.g, Lus10004431.g, Lus10010560.g, Lus10023794.g, Lus10015959.g, Lus10021158.g, Lus10015835.g, Lus10038759.g, Lus10019257.g, Lus10016082.g, Lus10021856.g, Lus10007715.g,
Lus10006646.g, Lus10001325.g, Lus10017352.g, Lus10023744.g, Lus10032069.g, Lus10039859.g, Lus10013629.g, Lus10023669.g, Lus10021167.g, Lus10034787.g, Lus10007342.g, Lus10011865.g, Lus10020236.g, Lus10008643.g, Lus10001465.g, Lus10015965.g, Lus10002573.g, Lus10003818.g, Lus10012099.g, Lus10000269.g, Lus10018312.g, Lus10027593.g, Lus10031218.g, Lus10005868.g, Lus10014857.g,
Lus10019551.g, Lus10011828.g, Lus10043174.g, Lus10016566.g, Lus10037838.g, Lus10016017.g, Lus10014196.g, Lus10036291.g, Lus10035610.g, Lus10026819.g, Lus10042113.g, Lus10025885.g, Lus10038028.g, Lus10000937.g, Lus10008974.g, Lus10039261.g, Lus10028317.g, Lus10002529.g, Lus10013318.g, Lus10041187.g, Lus10001661.g, Lus10022511.g, Lus10035967.g, Lus10015998.g, Lus10004692.g,
Lus10031992.g, Lus10022134.g, Lus10042653.g, Lus10001817.g, Lus10000531.g, Lus10030627.g, Lus10009218.g, Lus10007431.g, Lus10032188.g, Lus10035859.g, Lus10020407.g, Lus10000764.g, Lus10016602.g, Lus10040639.g, Lus10034306.g, Lus10005433.g, Lus10029040.g, Lus10009556.g, Lus10019452.g, Lus10009123.g, Lus10020998.g, Lus10024982.g, Lus10014322.g, Lus10006656.g, Lus10031422.g,
Lus10023947.g, Lus10032270.g, Lus10019137.g, Lus10008939.g, Lus10013226.g, Lus10008429.g, Lus10017025.g, Lus10003981.g, Lus10005283.g, Lus10017607.g, Lus10031881.g, Lus10001773.g, Lus10025181.g, Lus10026054.g, Lus10005769.g, Lus10028757.g, Lus10015276.g, Lus10026298.g, Lus10005069.g, Lus10036707.g, Lus10007358.g, Lus10034811.g, Lus10014669.g, Lus10031099.g, Lus10033576.g,
Lus10006087.g, Lus10006231.g, Lus10008925.g, Lus10034755.g, Lus10024440.g, Lus10039331.g, Lus10016595.g, Lus10011397.g, Lus10019023.g, Lus10021488.g, Lus10041294.g, Lus10030811.g, Lus10008234.g, Lus10002665.g, Lus10020749.g, Lus10018458.g, Lus10004571.g, Lus10012198.g, Lus10016053.g, Lus10036973.g, Lus10038514.g, Lus10015066.g, Lus10000941.g, Lus10025415.g, Lus10005240.g,
Lus10007223.g, Lus10013377.g, Lus10032445.g, Lus10001780.g, Lus10007146.g, Lus10007952.g, Lus10019259.g, Lus10013820.g, Lus10010651.g, Lus10037107.g, Lus10017098.g, Lus10037662.g, Lus10042689.g, Lus10040202.g, Lus10007962.g, Lus10008420.g, Lus10040238.g, Lus10002275.g, Lus10041875.g, Lus10032663.g, Lus10029002.g, Lus10023256.g, Lus10041355.g, Lus10035877.g, Lus10016271.g,
Lus10036703.g, Lus10000572.g, Lus10009280.g, Lus10041246.g, Lus10039490.g, Lus10009196.g, Lus10009210.g, Lus10039498.g, Lus10001312.g, Lus10027891.g, Lus10021061.g, Lus10027992.g, Lus10041096.g, Lus10042514.g, Lus10029494.g, Lus10012313.g, Lus10022030.g, Lus10042692.g, Lus10006692.g, Lus10017779.g, Lus10016950.g, Lus10033424.g, Lus10006348.g, Lus10013740.g, Lus10013526.g,
Lus10018482.g, Lus10011438.g, Lus10013492.g, Lus10014433.g, Lus10038223.g, Lus10033040.g, Lus10009777.g, Lus10030864.g, Lus10030718.g, Lus10038521.g, Lus10004060.g, Lus10022884.g, Lus10033134.g, Lus10023607.g, Lus10017001.g, Lus10005980.g, Lus10017210.g, Lus10038240.g, Lus10019076.g, Lus10025988.g, Lus10043368.g, Lus10004176.g, Lus10006598.g, Lus10036429.g, Lus10000640.g,
Lus10012394.g, Lus10011840.g, Lus10009289.g, Lus10019132.g, Lus10040038.g, Lus10014769.g, Lus10032385.g, Lus10023091.g, Lus10039175.g, Lus10042461.g, Lus10032436.g, Lus10025707.g, Lus10026379.g, Lus10025617.g, Lus10021385.g, Lus10016972.g, Lus10001563.g, Lus10007939.g, Lus10035590.g, Lus10029553.g, Lus10034413.g, Lus10025122.g, Lus10024838.g, Lus10038948.g, Lus10027602.g,
Lus10000233.g, Lus10031380.g, Lus10014731.g, Lus10022444.g, Lus10013532.g, Lus10004823.g, Lus10032625.g, Lus10005243.g, Lus10026685.g, Lus10033212.g, Lus10038435.g, Lus10007229.g, Lus10007468.g, Lus10004413.g, Lus10029134.g, Lus10007369.g, Lus10013304.g, Lus10010723.g, Lus10010826.g, Lus10041024.g, Lus10005154.g, Lus10036470.g, Lus10015857.g, Lus10013898.g, Lus10008076.g,
Lus10021963.g, Lus10023767.g, Lus10021260.g, Lus10029288.g, Lus10008547.g, Lus10031168.g, Lus10025199.g, Lus10032506.g, Lus10039142.g, Lus10004720.g, Lus10021095.g, Lus10031975.g, Lus10009961.g, Lus10002165.g, Lus10000990.g, Lus10012942.g, Lus10034532.g, Lus10023159.g, Lus10015745.g, Lus10003410.g, Lus10016182.g, Lus10006792.g, Lus10031000.g, Lus10001032.g, Lus10028710.g,
Lus10040586.g, Lus10012803.g, Lus10041697.g, Lus10015514.g, Lus10009311.g, Lus10021296.g, Lus10015418.g, Lus10028311.g, Lus10037962.g, Lus10036189.g, Lus10019828.g, Lus10009783.g, Lus10010229.g, Lus10021884.g, Lus10040422.g, Lus10042307.g, Lus10029265.g, Lus10022154.g, Lus10018067.g, Lus10009784.g, Lus10026351.g, Lus10037978.g, Lus10020437.g, Lus10016846.g, Lus10002307.g,
Lus10017276.g, Lus10026342.g, Lus10026321.g, Lus10033555.g, Lus10033939.g, Lus10023054.g, Lus10015081.g, Lus10011227.g, Lus10015679.g, Lus10021079.g, Lus10017182.g, Lus10021097.g, Lus10013778.g, Lus10035571.g, Lus10032735.g, Lus10033785.g, Lus10016750.g, Lus10003853.g, Lus10042480.g, Lus10036749.g, Lus10011014.g, Lus10008039.g, Lus10034875.g, Lus10004420.g, Lus10029745.g,
Lus10034940.g, Lus10043022.g, Lus10042512.g, Lus10039060.g, Lus10028393.g, Lus10019414.g, Lus10036331.g, Lus10009478.g, Lus10002151.g, Lus10016475.g, Lus10030509.g, Lus10021977.g, Lus10002128.g, Lus10036567.g, Lus10042899.g, Lus10000312.g, Lus10004399.g, Lus10033458.g, Lus10010929.g, Lus10022413.g, Lus10040357.g, Lus10025939.g, Lus10017647.g, Lus10029017.g, Lus10018324.g,
Lus10011835.g, Lus10001743.g, Lus10003320.g, Lus10003173.g, Lus10003474.g, Lus10007535.g, Lus10018601.g, Lus10038238.g, Lus10035004.g, Lus10027635.g, Lus10027967.g, Lus10015410.g, Lus10001787.g, Lus10029528.g, Lus10033609.g, Lus10039612.g, Lus10030285.g, Lus10000726.g, Lus10040162.g, Lus10021765.g, Lus10012082.g, Lus10002184.g, Lus10028440.g, Lus10026976.g, Lus10010102.g,
Lus10013634.g, Lus10034452.g, Lus10033953.g, Lus10017088.g, Lus10011869.g, Lus10000765.g, Lus10018731.g, Lus10037800.g, Lus10031529.g, Lus10018942.g, Lus10036964.g, Lus10012340.g, Lus10036062.g, Lus10013433.g, Lus10037255.g, Lus10010630.g, Lus10005497.g, Lus10004851.g, Lus10038405.g, Lus10023413.g, Lus10021691.g, Lus10036025.g, Lus10018242.g, Lus10023431.g, Lus10041982.g,
Lus10012232.g, Lus10030269.g, Lus10022968.g, Lus10026999.g, Lus10010947.g, Lus10000886.g, Lus10034228.g, Lus10039759.g, Lus10011812.g, Lus10032630.g, Lus10031729.g, Lus10008724.g, Lus10036526.g, Lus10013763.g, Lus10002990.g, Lus10003725.g, Lus10018818.g, Lus10014450.g, Lus10020003.g, Lus10016040.g, Lus10038653.g, Lus10022230.g, Lus10027965.g, Lus10031552.g, Lus10042843.g,
Lus10008084.g, Lus10030496.g, Lus10041396.g, Lus10032600.g, Lus10022501.g, Lus10022319.g, Lus10031250.g, Lus10036865.g, Lus10016671.g, Lus10011449.g, Lus10023161.g, Lus10010792.g, Lus10018609.g, Lus10035096.g, Lus10015818.g, Lus10028921.g, Lus10027735.g, Lus10016623.g, Lus10030698.g, Lus10007167.g, Lus10031842.g, Lus10021548.g, Lus10019126.g, Lus10031023.g, Lus10039214.g,
Lus10010694.g, Lus10030674.g, Lus10034771.g, Lus10008016.g, Lus10015165.g, Lus10014007.g, Lus10014205.g, Lus10014344.g, Lus10016911.g, Lus10005252.g, Lus10012267.g, Lus10031691.g, Lus10013926.g, Lus10027164.g, Lus10034969.g, Lus10040895.g, Lus10036350.g, Lus10021327.g, Lus10008202.g, Lus10010370.g, Lus10030567.g, Lus10022615.g, Lus10023570.g, Lus10015298.g, Lus10031314.g,
Lus10011862.g, Lus10032870.g, Lus10019635.g, Lus10034701.g, Lus10043461.g, Lus10002032.g, Lus10035669.g, Lus10039324.g, Lus10005213.g, Lus10039105.g, Lus10038254.g, Lus10004482.g, Lus10024107.g, Lus10011131.g, Lus10019711.g, Lus10005246.g, Lus10007453.g, Lus10024566.g, Lus10039445.g, Lus10002450.g, Lus10007270.g, Lus10033927.g, Lus10000685.g, Lus10028280.g, Lus10000708.g,
Lus10000398.g, Lus10018398.g, Lus10026230.g, Lus10019976.g, Lus10015061.g, Lus10038837.g, Lus10021370.g, Lus10012498.g, Lus10031375.g, Lus10005399.g, Lus10030516.g, Lus10021157.g, Lus10025956.g, Lus10009697.g, Lus10007502.g, Lus10024867.g, Lus10014396.g, Lus10011441.g, Lus10004546.g, Lus10040887.g, Lus10013502.g, Lus10024289.g, Lus10022427.g, Lus10007848.g, Lus10006556.g,
Lus10038641.g, Lus10037994.g, Lus10004411.g, Lus10014804.g, Lus10000851.g, Lus10029947.g, Lus10014947.g, Lus10013295.g, Lus10031617.g, Lus10041325.g, Lus10019299.g, Lus10023458.g, Lus10003800.g, Lus10006179.g, Lus10016025.g, Lus10024988.g, Lus10011768.g, Lus10035775.g, Lus10036766.g, Lus10028179.g, Lus10010692.g, Lus10005336.g, Lus10021324.g, Lus10013165.g, Lus10012477.g,
Lus10015841.g, Lus10041983.g, Lus10016298.g, Lus10012436.g, Lus10004551.g, Lus10015058.g, Lus10022459.g, Lus10000515.g, Lus10035128.g, Lus10043017.g, Lus10043199.g, Lus10023877.g, Lus10031117.g, Lus10039447.g, Lus10032374.g, Lus10032497.g, Lus10027434.g, Lus10023573.g, Lus10008733.g, Lus10021059.g, Lus10018530.g, Lus10024758.g, Lus10028785.g, Lus10042915.g, Lus10001948.g,
Lus10041239.g, Lus10029413.g, Lus10030690.g, Lus10006650.g, Lus10040391.g, Lus10008389.g, Lus10023221.g, Lus10027226.g, Lus10015817.g, Lus10036653.g, Lus10015211.g, Lus10038290.g, Lus10024279.g, Lus10032842.g, Lus10037345.g, Lus10002930.g, Lus10031275.g, Lus10028342.g, Lus10039116.g, Lus10011115.g, Lus10035869.g, Lus10034536.g, Lus10001609.g, Lus10017455.g, Lus10029400.g,
Lus10030763.g, Lus10042879.g, Lus10023869.g, Lus10003714.g, Lus10022131.g, Lus10036914.g, Lus10017530.g, Lus10042279.g, Lus10025055.g, Lus10005912.g, Lus10002129.g, Lus10036012.g, Lus10015572.g, Lus10000033.g, Lus10004554.g, Lus10003870.g, Lus10013888.g, Lus10018213.g, Lus10009131.g, Lus10037932.g, Lus10001754.g, Lus10007284.g, Lus10031722.g, Lus10039507.g, Lus10023646.g,
Lus10041528.g, Lus10011847.g, Lus10017263.g, Lus10030162.g, Lus10013228.g, Lus10035945.g, Lus10033588.g, Lus10019585.g, Lus10028666.g, Lus10022450.g, Lus10040568.g, Lus10013257.g, Lus10022700.g, Lus10039272.g, Lus10030920.g, Lus10036360.g, Lus10012372.g, Lus10031425.g, Lus10017792.g, Lus10037820.g, Lus10008963.g, Lus10031892.g, Lus10007057.g, Lus10023814.g, Lus10023344.g,
Lus10002088.g, Lus10034272.g, Lus10033269.g, Lus10038635.g, Lus10006831.g, Lus10020844.g, Lus10008809.g, Lus10025506.g, Lus10026472.g, Lus10002896.g, Lus10009389.g, Lus10026191.g, Lus10018048.g, Lus10023690.g, Lus10033514.g, Lus10024375.g, Lus10042194.g, Lus10003119.g, Lus10011474.g, Lus10003609.g, Lus10026285.g, Lus10012403.g, Lus10042833.g, Lus10005808.g, Lus10041485.g,
Lus10028805.g, Lus10029773.g, Lus10015876.g, Lus10011012.g, Lus10020027.g, Lus10005784.g, Lus10036231.g, Lus10038094.g, Lus10025952.g, Lus10032929.g, Lus10021186.g, Lus10038189.g, Lus10014798.g, Lus10021066.g, Lus10014889.g, Lus10010672.g, Lus10039362.g, Lus10013409.g, Lus10027517.g, Lus10027136.g, Lus10022396.g, Lus10023006.g, Lus10021174.g, Lus10015576.g, Lus10031908.g,
Lus10022503.g, Lus10016672.g, Lus10002599.g, Lus10042149.g, Lus10016724.g, Lus10034560.g, Lus10021766.g, Lus10013039.g, Lus10004144.g, Lus10016201.g, Lus10005591.g, Lus10017069.g, Lus10010841.g, Lus10017217.g, Lus10001941.g, Lus10035434.g, Lus10023222.g, Lus10014516.g, Lus10028417.g, Lus10040142.g, Lus10024608.g, Lus10025516.g, Lus10020400.g, Lus10016331.g, Lus10020556.g,
Lus10038510.g, Lus10043233.g, Lus10033889.g, Lus10008732.g, Lus10004253.g, Lus10012258.g, Lus10030084.g, Lus10018335.g, Lus10001700.g, Lus10029771.g, Lus10020987.g, Lus10040539.g, Lus10039521.g, Lus10024286.g, Lus10038155.g, Lus10020765.g, Lus10012968.g, Lus10041595.g, Lus10020964.g, Lus10002596.g, Lus10012038.g, Lus10013149.g, Lus10025223.g, Lus10006400.g, Lus10011917.g,
Lus10009429.g, Lus10042126.g, Lus10023703.g, Lus10039390.g, Lus10007822.g, Lus10010003.g, Lus10029514.g, Lus10025333.g, Lus10004518.g, Lus10003606.g, Lus10028431.g, Lus10025191.g, Lus10022159.g, Lus10040585.g, Lus10042940.g, Lus10025251.g, Lus10017048.g, Lus10034499.g, Lus10008140.g, Lus10019974.g, Lus10043048.g, Lus10034649.g, Lus10028208.g, Lus10028731.g, Lus10021753.g,
Lus10022998.g, Lus10041748.g, Lus10034978.g, Lus10010551.g, Lus10013410.g, Lus10016079.g, Lus10025394.g, Lus10035914.g, Lus10021717.g, Lus10029049.g, Lus10038808.g, Lus10032545.g, Lus10025080.g, Lus10031260.g, Lus10024600.g, Lus10007516.g, Lus10036057.g, Lus10011322.g, Lus10033065.g, Lus10004818.g, Lus10020070.g, Lus10039129.g, Lus10022461.g, Lus10036395.g, Lus10015043.g,
Lus10006763.g, Lus10005103.g, Lus10025440.g, Lus10019042.g, Lus10041313.g, Lus10025403.g, Lus10026865.g, Lus10027420.g, Lus10032358.g, Lus10007893.g, Lus10010113.g, Lus10013357.g, Lus10005235.g, Lus10004488.g, Lus10035656.g, Lus10005151.g, Lus10030796.g, Lus10016870.g, Lus10005836.g, Lus10010671.g, Lus10009891.g, Lus10031957.g, Lus10034627.g, Lus10005200.g, Lus10034731.g,
Lus10019664.g, Lus10012237.g, Lus10021806.g, Lus10020524.g, Lus10016067.g, Lus10012778.g, Lus10025285.g, Lus10019661.g, Lus10005782.g, Lus10035734.g, Lus10014891.g, Lus10009684.g, Lus10031683.g, Lus10011065.g, Lus10035954.g, Lus10023109.g, Lus10033320.g, Lus10004421.g, Lus10013369.g, Lus10034904.g, Lus10026384.g, Lus10020321.g, Lus10038836.g, Lus10024803.g, Lus10015464.g,
Lus10010331.g, Lus10006624.g, Lus10004379.g, Lus10008839.g, Lus10024252.g, Lus10033922.g, Lus10007139.g, Lus10034873.g, Lus10022280.g, Lus10008652.g, Lus10007626.g, Lus10027283.g, Lus10021619.g, Lus10034551.g, Lus10001927.g, Lus10019621.g, Lus10003894.g, Lus10008856.g, Lus10000169.g, Lus10005250.g, Lus10029223.g, Lus10022360.g, Lus10017640.g, Lus10012285.g, Lus10001367.g,
Lus10002368.g, Lus10020924.g, Lus10019855.g, Lus10002875.g, Lus10034470.g, Lus10030308.g, Lus10041596.g, Lus10042173.g, Lus10028274.g, Lus10032959.g, Lus10027600.g, Lus10008531.g, Lus10026399.g, Lus10038022.g, Lus10038143.g, Lus10000322.g, Lus10023554.g, Lus10032411.g, Lus10041549.g, Lus10010315.g, Lus10040375.g, Lus10005781.g, Lus10030395.g, Lus10026281.g, Lus10023486.g,
Lus10009103.g, Lus10020241.g, Lus10021999.g, Lus10020175.g, Lus10031390.g, Lus10027339.g, Lus10036851.g, Lus10031767.g, Lus10033524.g, Lus10013434.g, Lus10038553.g, Lus10031724.g, Lus10004331.g, Lus10035667.g, Lus10016912.g, Lus10008790.g, Lus10013821.g, Lus10021569.g, Lus10008426.g, Lus10003298.g, Lus10005664.g, Lus10039873.g, Lus10000967.g, Lus10013303.g, Lus10013621.g,
Lus10015697.g, Lus10032115.g, Lus10034167.g, Lus10032504.g, Lus10026866.g, Lus10012480.g, Lus10042626.g, Lus10023457.g, Lus10008266.g, Lus10010871.g, Lus10008246.g, Lus10030793.g, Lus10043480.g, Lus10021506.g, Lus10035222.g, Lus10027874.g, Lus10027270.g, Lus10016948.g, Lus10021678.g, Lus10013167.g, Lus10019320.g, Lus10029756.g, Lus10005640.g, Lus10002787.g, Lus10024828.g,
Lus10034640.g, Lus10038674.g, Lus10033208.g, Lus10042539.g, Lus10031014.g, Lus10041578.g, Lus10004219.g, Lus10033046.g, Lus10006934.g, Lus10024859.g, Lus10019927.g, Lus10039062.g, Lus10002581.g, Lus10010727.g, Lus10041093.g, Lus10015517.g, Lus10023084.g, Lus10029629.g, Lus10004182.g, Lus10003765.g, Lus10041159.g, Lus10010079.g, Lus10017141.g, Lus10027498.g, Lus10040882.g,
Lus10028438.g, Lus10004989.g, Lus10030994.g, Lus10041884.g, Lus10036794.g, Lus10043095.g, Lus10002533.g, Lus10025226.g, Lus10004218.g, Lus10015743.g, Lus10005521.g, Lus10036458.g, Lus10032632.g, Lus10011660.g, Lus10010190.g, Lus10012950.g, Lus10006740.g, Lus10036119.g, Lus10011106.g, Lus10025495.g, Lus10013384.g, Lus10011098.g, Lus10036385.g, Lus10031632.g, Lus10014676.g,
Lus10021104.g, Lus10008968.g, Lus10014227.g, Lus10015213.g, Lus10029988.g, Lus10037328.g, Lus10023234.g, Lus10033694.g, Lus10038092.g, Lus10016155.g, Lus10003511.g, Lus10041918.g, Lus10019387.g, Lus10023915.g, Lus10024078.g, Lus10012527.g, Lus10024524.g, Lus10024214.g, Lus10002199.g, Lus10021754.g, Lus10017935.g, Lus10039203.g, Lus10008010.g, Lus10036379.g, Lus10013969.g,
Lus10012753.g, Lus10006346.g, Lus10032507.g, Lus10005990.g, Lus10013297.g, Lus10015948.g, Lus10003336.g, Lus10027672.g, Lus10006159.g, Lus10031567.g, Lus10018454.g, Lus10010713.g, Lus10016759.g, Lus10032198.g, Lus10034431.g, Lus10029096.g, Lus10014061.g, Lus10019287.g, Lus10037272.g, Lus10003866.g, Lus10010042.g, Lus10038024.g, Lus10035289.g, Lus10020677.g, Lus10034224.g,
Lus10034736.g, Lus10014455.g, Lus10032554.g, Lus10016227.g, Lus10033268.g, Lus10042817.g, Lus10012608.g, Lus10029562.g, Lus10001390.g, Lus10038832.g, Lus10000134.g, Lus10032149.g, Lus10002633.g, Lus10000491.g, Lus10027698.g, Lus10001680.g, Lus10038512.g, Lus10019577.g, Lus10042131.g, Lus10030102.g, Lus10016314.g, Lus10021818.g, Lus10025628.g, Lus10005339.g, Lus10022567.g,
Lus10042592.g, Lus10038162.g, Lus10036881.g, Lus10024082.g, Lus10014678.g, Lus10036906.g, Lus10026667.g, Lus10022608.g, Lus10011773.g, Lus10023504.g, Lus10010027.g, Lus10026447.g, Lus10029342.g, Lus10026312.g, Lus10043420.g, Lus10031838.g, Lus10009832.g, Lus10013542.g, Lus10034489.g, Lus10013749.g, Lus10018753.g, Lus10035868.g, Lus10022405.g, Lus10014155.g, Lus10035832.g,
Lus10038716.g, Lus10005385.g, Lus10037057.g, Lus10038407.g, Lus10015310.g, Lus10029329.g, Lus10008251.g, Lus10009433.g, Lus10004260.g, Lus10011100.g, Lus10041625.g, Lus10031713.g, Lus10014709.g, Lus10015658.g, Lus10025825.g, Lus10025805.g, Lus10036399.g, Lus10026553.g, Lus10024482.g, Lus10037178.g, Lus10015314.g, Lus10029156.g, Lus10008242.g, Lus10025101.g, Lus10013323.g,
Lus10012023.g, Lus10038144.g, Lus10005384.g, Lus10020013.g, Lus10018087.g, Lus10001314.g, Lus10039732.g, Lus10006134.g, Lus10033941.g, Lus10034319.g, Lus10014812.g, Lus10028240.g, Lus10025989.g, Lus10006810.g, Lus10036767.g, Lus10011101.g, Lus10024629.g, Lus10028322.g, Lus10040814.g, Lus10011826.g, Lus10042057.g, Lus10009889.g, Lus10037761.g, Lus10029293.g, Lus10013746.g,
Lus10023677.g, Lus10039888.g, Lus10007497.g, Lus10027487.g, Lus10019007.g, Lus10028961.g, Lus10042938.g, Lus10043235.g, Lus10013761.g, Lus10016528.g, Lus10005839.g, Lus10008940.g, Lus10042482.g, Lus10006587.g, Lus10023899.g, Lus10043166.g, Lus10042197.g, Lus10006677.g, Lus10001864.g, Lus10010046.g, Lus10022332.g, Lus10023670.g, Lus10016203.g, Lus10016743.g, Lus10013760.g,
Lus10007724.g, Lus10043304.g, Lus10009023.g, Lus10029170.g, Lus10040409.g, Lus10012543.g, Lus10009695.g, Lus10009923.g, Lus10039160.g, Lus10030959.g, Lus10025456.g, Lus10011929.g, Lus10040948.g, Lus10003593.g, Lus10026510.g, Lus10038774.g, Lus10014774.g, Lus10034209.g, Lus10035537.g, Lus10034085.g, Lus10037307.g, Lus10018288.g, Lus10021342.g, Lus10009579.g, Lus10039620.g,
Lus10024331.g, Lus10004574.g, Lus10013465.g, Lus10009759.g, Lus10024658.g, Lus10035167.g, Lus10023639.g, Lus10005665.g, Lus10040011.g, Lus10014139.g, Lus10035853.g, Lus10025494.g, Lus10039074.g, Lus10028704.g, Lus10037920.g, Lus10032847.g, Lus10006162.g, Lus10001412.g, Lus10016748.g, Lus10037078.g, Lus10030324.g, Lus10004109.g, Lus10016395.g, Lus10038669.g, Lus10031365.g,
Lus10017501.g, Lus10014197.g, Lus10031644.g, Lus10024237.g, Lus10021208.g, Lus10036939.g, Lus10008002.g, Lus10028676.g, Lus10018061.g, Lus10019337.g, Lus10042142.g, Lus10033441.g, Lus10006845.g, Lus10040731.g, Lus10016126.g, Lus10022436.g, Lus10036576.g, Lus10039404.g, Lus10029345.g, Lus10015765.g, Lus10042439.g, Lus10006728.g, Lus10036836.g, Lus10026395.g, Lus10006479.g,
Lus10020638.g, Lus10017824.g, Lus10037528.g, Lus10006043.g, Lus10027489.g, Lus10007668.g, Lus10012292.g, Lus10040405.g, Lus10039341.g, Lus10000504.g, Lus10015760.g, Lus10026322.g, Lus10008221.g, Lus10024447.g, Lus10001682.g, Lus10030669.g, Lus10020561.g, Lus10023999.g, Lus10019473.g, Lus10000341.g, Lus10014846.g, Lus10015237.g, Lus10021540.g, Lus10017106.g, Lus10038765.g,
Lus10026582.g, Lus10018469.g, Lus10029414.g, Lus10001648.g, Lus10017067.g, Lus10036535.g, Lus10019519.g, Lus10031791.g, Lus10017012.g, Lus10026297.g, Lus10026333.g, Lus10037164.g, Lus10019506.g, Lus10042192.g, Lus10040611.g, Lus10019500.g, Lus10016764.g, Lus10012444.g, Lus10003246.g, Lus10022399.g, Lus10013048.g, Lus10022420.g, Lus10029260.g, Lus10022364.g, Lus10027472.g,
Lus10007971.g, Lus10008350.g, Lus10008881.g, Lus10013902.g, Lus10022019.g, Lus10033312.g, Lus10025954.g, Lus10023919.g, Lus10006564.g, Lus10028418.g, Lus10013374.g, Lus10033851.g, Lus10038960.g, Lus10001216.g, Lus10042647.g, Lus10021498.g, Lus10026077.g, Lus10003615.g, Lus10018481.g, Lus10039725.g, Lus10007319.g, Lus10036376.g, Lus10017118.g, Lus10024494.g, Lus10012129.g,
Lus10033712.g, Lus10010623.g, Lus10032768.g, Lus10020364.g, Lus10000361.g, Lus10027305.g, Lus10014060.g, Lus10014416.g, Lus10042443.g, Lus10020209.g, Lus10001809.g, Lus10025158.g, Lus10040240.g, Lus10000442.g, Lus10033500.g, Lus10035908.g, Lus10008310.g, Lus10017704.g, Lus10001584.g, Lus10026060.g, Lus10021840.g, Lus10040584.g, Lus10040233.g, Lus10005063.g, Lus10023240.g,
Lus10007463.g, Lus10009974.g, Lus10033209.g, Lus10013475.g, Lus10035821.g, Lus10002888.g, Lus10037654.g, Lus10016688.g, Lus10033914.g, Lus10034443.g, Lus10034124.g, Lus10021673.g, Lus10027623.g, Lus10033099.g, Lus10028511.g, Lus10004007.g, Lus10016021.g, Lus10014123.g, Lus10023822.g, Lus10025769.g, Lus10031939.g, Lus10036683.g, Lus10012660.g, Lus10029904.g, Lus10020845.g,
Lus10006267.g, Lus10024549.g, Lus10009486.g, Lus10029176.g, Lus10036620.g, Lus10042373.g, Lus10006519.g, Lus10013393.g, Lus10034291.g, Lus10008719.g, Lus10002586.g, Lus10010030.g, Lus10014526.g, Lus10040556.g, Lus10013104.g, Lus10023711.g, Lus10002014.g, Lus10018741.g, Lus10020516.g, Lus10028031.g, Lus10011484.g, Lus10021838.g, Lus10010256.g, Lus10020501.g, Lus10000864.g,
Lus10016403.g, Lus10032807.g, Lus10030515.g, Lus10033695.g, Lus10013828.g, Lus10012741.g, Lus10021248.g, Lus10008710.g, Lus10002121.g, Lus10014509.g, Lus10004393.g, Lus10012142.g, Lus10006776.g, Lus10038038.g, Lus10041862.g, Lus10037895.g, Lus10043334.g, Lus10010637.g, Lus10021611.g, Lus10029588.g, Lus10029625.g, Lus10017735.g, Lus10004276.g, Lus10009996.g, Lus10012757.g,
Lus10037336.g, Lus10036200.g, Lus10039082.g, Lus10008311.g, Lus10023060.g, Lus10039978.g, Lus10023954.g, Lus10022096.g, Lus10026290.g, Lus10027423.g, Lus10018292.g, Lus10035677.g, Lus10003144.g, Lus10020444.g, Lus10042233.g, Lus10009165.g, Lus10041026.g, Lus10000910.g, Lus10000404.g, Lus10040150.g, Lus10038206.g, Lus10027417.g, Lus10016640.g, Lus10043432.g, Lus10021556.g,
Lus10027608.g, Lus10040554.g, Lus10041543.g, Lus10028072.g, Lus10024271.g, Lus10000157.g, Lus10030147.g
